Prephenate biosynthesis in Metschnikowia bicuspidata

Class: Metabolic intermediate biosynthesis. Proteins placed by automatic annotation (unreviewed entries).

Sub-pathway: prephenate from chorismate
Step 1 of 1: chorismate mutase (EC 5.4.99.5). Genes: METBISCDRAFT_32162 (A0A4P9Z8X9)
  chorismate = prephenate [RHEA:13897]
